A KEGG organism pathway
Organism: Alistipes ihumii (Prokaryotes > Bacteria > Bacteroidota > Alistipes)
Genes are placed on KEGG's reference pathway by orthology. The organism may not use every step.

[Reaction sequence 1]
(1) L-Glutamine => Carbamoyl phosphate. 2 ATP + L-Glutamine + HCO3- + H2O <=> 2 ADP + Orthophosphate + L-Glutamate + Carbamoyl phosphate (R00575, EC 6.3.5.5). Catalysed by carbamoyl-phosphate synthase large subunit: carB (NQ491_09670); carbamoyl-phosphate synthase small subunit: carA (NQ491_09675).
(2) Carbamoyl phosphate => N-Carbamoyl-L-aspartate. Carbamoyl phosphate + L-Aspartate <=> Orthophosphate + N-Carbamoyl-L-aspartate (R01397, EC 2.1.3.2). Catalysed by aspartate carbamoyltransferase catalytic subunit: pyrB (NQ491_02415); aspartate carbamoyltransferase regulatory subunit: pyrI (NQ491_02420).
(3) N-Carbamoyl-L-aspartate <=> (S)-Dihydroorotate. (S)-Dihydroorotate + H2O <=> N-Carbamoyl-L-aspartate (R01993, EC 3.5.2.3). Catalysed by dihydroorotase: NQ491_09995.
(4) (S)-Dihydroorotate <=> Orotate. (S)-Dihydroorotate + Fumarate <=> Orotate + Succinate (R01867, EC 1.3.98.1). Catalysed by dihydroorotate dehydrogenase (fumarate): NQ491_08945. Alternatively: (S)-Dihydroorotate + Quinone <=> Orotate + Hydroquinone (R01868, EC 1.3.5.2). Catalysed by dihydroorotate dehydrogenase: NQ491_10150.
(5) Orotate + 5-Phospho-alpha-D-ribose 1-diphosphate <=> Orotidine 5'-phosphate. Orotidine 5'-phosphate + Diphosphate <=> Orotate + 5-Phospho-alpha-D-ribose 1-diphosphate (R01870, EC 2.4.2.10). Catalysed by orotate phosphoribosyltransferase: pyrE (NQ491_07500).
(6) Orotidine 5'-phosphate => UMP. Orotidine 5'-phosphate <=> UMP + CO2 (R00965, EC 4.1.1.23). Catalysed by orotidine-5'-phosphate decarboxylase: pyrF (NQ491_00745).

[Reaction sequence 2 (genes listed for only part of it)]
(1) UMP <=> UDP. ATP + UMP <=> ADP + UDP (R00158, EC 2.7.4.22). Catalysed by uridylate kinase: pyrH (NQ491_07985).
(2) UDP <=> UTP. Reaction R00156. No gene is listed for this step.
(3) UTP => CTP. ATP + UTP + Ammonia <=> ADP + Orthophosphate + CTP (R00571, EC 6.3.4.2). Catalysed by CTP synthase: NQ491_01580. Alternatively: ATP + UTP + L-Glutamine + H2O <=> ADP + Orthophosphate + CTP + L-Glutamate (R00573, EC 6.3.4.2). Catalysed by CTP synthase: NQ491_01580.
(4) CTP <=> CDP. Reaction R00570. No gene is listed for this step.

[Further reactions]
UDP => dUDP. dUDP + Thioredoxin disulfide + H2O <=> Thioredoxin + UDP (R02018, EC 1.17.4.1). Catalysed by ribonucleoside-diphosphate reductase alpha chain: NQ491_06920.
dUTP => dUMP. dUTP + H2O <=> dUMP + Diphosphate (R02100, EC 3.6.1.23). Catalysed by dUTP diphosphatase: dut (NQ491_07935).
dUMP => dTMP. dUMP + 5,10-Methylenetetrahydrofolate <=> Dihydrofolate + dTMP (R02101, EC 2.1.1.45). Catalysed by thymidylate synthase: NQ491_08735.
Uracil => UMP. UMP + Diphosphate <=> Uracil + 5-Phospho-alpha-D-ribose 1-diphosphate (R00966, EC 2.4.2.9). Catalysed by uracil phosphoribosyltransferase: upp (NQ491_07965).
UMP => Uridine. UMP + H2O <=> Uridine + Orthophosphate (R00963, EC 3.1.3.5). Catalysed by 5'/3'-nucleotidase: surE (NQ491_05525).
Uridine => UMP. ATP + Uridine <=> ADP + UMP (R00964, EC 2.7.1.48). Catalysed by uridine kinase: NQ491_09900.
Uridine => UMP. UTP + Uridine <=> UDP + UMP (R00967). Catalysed by uridine kinase: NQ491_09900.
Uridine => UMP. GTP + Uridine <=> GDP + UMP (R00968, EC 2.7.1.48). Catalysed by uridine kinase: NQ491_09900.
Uridine => UMP. ITP + Uridine <=> IDP + UMP (R00970). Catalysed by uridine kinase: NQ491_09900.
Uridine <=> Uracil. Uridine + Orthophosphate <=> Uracil + alpha-D-Ribose 1-phosphate (R01876, EC 2.4.2.3). Catalysed by uridine phosphorylase: NQ491_03470.
Uridine => UMP. dGTP + Uridine <=> dGDP + UMP (R01880). Catalysed by uridine kinase: NQ491_09900.
Uridine => UMP. dTTP + Uridine <=> dTDP + UMP (R02097). Catalysed by uridine kinase: NQ491_09900.
Uridine => UMP. dCTP + Uridine <=> dCDP + UMP (R02327). Catalysed by uridine kinase: NQ491_09900.
Uridine => UMP. dUTP + Uridine <=> dUDP + UMP (R02332). Catalysed by uridine kinase: NQ491_09900.
dUMP => Deoxyuridine. dUMP + H2O <=> Deoxyuridine + Orthophosphate (R02102, EC 3.1.3.5). Catalysed by 5'/3'-nucleotidase: surE.
Deoxyuridine <=> Uracil. Deoxyuridine + Orthophosphate <=> Uracil + 2-Deoxy-D-ribose 1-phosphate (R02484, EC 2.4.2.3). Catalysed by uridine phosphorylase: NQ491_03470.
dTMP => Thymidine. dTMP + H2O <=> Thymidine + Orthophosphate (R01569, EC 3.1.3.5). Catalysed by 5'/3'-nucleotidase: surE.
dTTP => dTMP. dTTP + H2O <=> dTMP + Diphosphate (R11323, EC 3.6.1.-). Catalysed by nucleoside triphosphate pyrophosphatase: NQ491_00435.
UTP => UMP. UTP + H2O <=> UMP + Diphosphate (R00662, EC 3.6.1.-). Catalysed by nucleoside triphosphate pyrophosphatase: NQ491_00435.
UTP => dUTP. UTP + Formate <=> dUTP + CO2 + H2O (R11635, EC 1.1.98.6). Catalysed by ribonucleoside-triphosphate reductase (formate): nrdD (NQ491_06115).
CTP => CMP. CTP + H2O <=> CMP + Diphosphate (R00515, EC 3.6.1.-). Catalysed by nucleoside triphosphate pyrophosphatase: NQ491_00435.
Cytidine => CMP. ATP + Cytidine <=> ADP + CMP (R00513, EC 2.7.1.48). Catalysed by uridine kinase: NQ491_09900.
CMP => Cytidine. CMP + H2O <=> Cytidine + Orthophosphate (R00511, EC 3.1.3.5). Catalysed by 5'/3'-nucleotidase: surE.
Cytidine => CMP. UTP + Cytidine <=> UDP + CMP (R00516). Catalysed by uridine kinase: NQ491_09900.
CMP <=> CDP. ATP + CMP <=> ADP + CDP (R00512, EC 2.7.4.25). Catalysed by CMP/dCMP kinase: cmk (NQ491_08175).
CDP => dCDP. dCDP + Thioredoxin disulfide + H2O <=> Thioredoxin + CDP (R02024, EC 1.17.4.1). Catalysed by ribonucleoside-diphosphate reductase alpha chain: NQ491_06920.
dCMP => dUMP. dCMP + H2O <=> dUMP + Ammonia (R01663, EC 3.5.4.12). Catalysed by dCMP deaminase: NQ491_06465.
dCMP => Deoxycytidine. dCMP + H2O <=> Deoxycytidine + Orthophosphate (R01664, EC 3.1.3.5). Catalysed by 5'/3'-nucleotidase: surE.
Deoxycytidine => dCMP. ATP + Deoxycytidine <=> ADP + dCMP (R01666, EC 2.7.1.74). Catalysed by deoxyadenosine/deoxycytidine kinase: NQ491_06960.
dCMP <=> dCDP. ATP + dCMP <=> ADP + dCDP (R01665, EC 2.7.4.25). Catalysed by CMP/dCMP kinase: cmk.
Deoxycytidine => Deoxyuridine. Deoxycytidine + H2O <=> Deoxyuridine + Ammonia (R02485, EC 3.5.4.5). Catalysed by cytidine deaminase: NQ491_00385.
Cytidine => CMP. GTP + Cytidine <=> GDP + CMP (R00517, EC 2.7.1.48). Catalysed by uridine kinase: NQ491_09900.
Cytidine => CMP. dATP + Cytidine <=> dADP + CMP (R01548). Catalysed by uridine kinase: NQ491_09900.
Cytidine => Uridine. Cytidine + H2O <=> Uridine + Ammonia (R01878, EC 3.5.4.5). Catalysed by cytidine deaminase: NQ491_00385.
Cytidine => CMP. dGTP + Cytidine <=> dGDP + CMP (R02091). Catalysed by uridine kinase: NQ491_09900.
Cytidine => CMP. dCTP + Cytidine <=> dCDP + CMP (R02371). Catalysed by uridine kinase: NQ491_09900.
Cytidine => CMP. dUTP + Cytidine <=> dUDP + CMP (R02372). Catalysed by uridine kinase: NQ491_09900.
CTP => dCTP. CTP + Formate <=> dCTP + CO2 + H2O (R11636, EC 1.1.98.6). Catalysed by ribonucleoside-triphosphate reductase (formate): nrdD.
3'-UMP => Uridine. 3'-UMP + H2O <=> Uridine + Orthophosphate (R01877, EC 3.1.3.6). Catalysed by 5'/3'-nucleotidase: surE.
3'-CMP => Cytidine. 3'-CMP + H2O <=> Cytidine + Orthophosphate (R02370, EC 3.1.3.6). Catalysed by 5'/3'-nucleotidase: surE.

This pathway is Pyrimidine metabolism - Alistipes ihumii.
KEGG pathway aiu00240
Class: Metabolism > Nucleotide metabolism

[Modules complete in this genome]
De novo pyrimidine biosynthesis, glutamine (+ PRPP) => UMP (M00051)
